A KEGG organism pathway
Organism: Tetragenococcus koreensis (Prokaryotes > Bacteria > Bacilli > Tetragenococcus)
The steps and any description are KEGG's general ones. This genome's genes are matched to them by orthology.

## Reaction sequence 1
1. Pyruvate + Thiamin diphosphate => 2-(alpha-Hydroxyethyl)thiamine diphosphate. Pyruvate + Thiamin diphosphate <=> 2-(alpha-Hydroxyethyl)thiamine diphosphate + CO2 (R00014, EC 1.2.4.1). Catalysed by pyruvate dehydrogenase E1 component subunit alpha: pdhA (C7K43_03920); pyruvate dehydrogenase E1 component subunit beta: C7K43_03915.
2. 2-(alpha-Hydroxyethyl)thiamine diphosphate + Enzyme N6-(lipoyl)lysine <=> [Dihydrolipoyllysine-residue acetyltransferase] S-acetyldihydrolipoyllysine + Thiamin diphosphate (R03270, EC 1.2.4.1). Catalysed by pyruvate dehydrogenase E1 component subunit alpha: pdhA; pyruvate dehydrogenase E1 component subunit beta: C7K43_03915.
3. [Dihydrolipoyllysine-residue acetyltransferase] S-acetyldihydrolipoyllysine => Acetyl-CoA + Enzyme N6-(dihydrolipoyl)lysine. Acetyl-CoA + Enzyme N6-(dihydrolipoyl)lysine <=> CoA + [Dihydrolipoyllysine-residue acetyltransferase] S-acetyldihydrolipoyllysine (R02569, EC 2.3.1.12). Catalysed by pyruvate dehydrogenase E2 component (dihydrolipoyllysine-residue acetyltransferase): C7K43_01010, C7K43_03910.
Alternative to steps 1-3: Pyruvate => Acetyl-CoA. Pyruvate + CoA + NAD+ <=> Acetyl-CoA + CO2 + NADH + H+ (R00209, EC 1.2.1.104). Catalysed by pyruvate dehydrogenase E1 component subunit alpha: pdhA; pyruvate dehydrogenase E1 component subunit beta: C7K43_03915; dihydrolipoyl dehydrogenase: lpdA (C7K43_00995), lpdA (C7K43_03905); pyruvate dehydrogenase E2 component (dihydrolipoyllysine-residue acetyltransferase): C7K43_01010, C7K43_03910. Alternatively: 2 Reduced ferredoxin + Acetyl-CoA + CO2 + 2 H+ <=> 2 Oxidized ferredoxin + Pyruvate + CoA (R01196, EC 1.2.7.1). Catalysed by pyruvate-ferredoxin/flavodoxin oxidoreductase: nifJ (C7K43_06665). Alternatively: Pyruvate + CoA + Oxidized flavodoxin <=> Acetyl-CoA + CO2 + Reduced flavodoxin (R10866, EC 1.2.8.1). Catalysed by pyruvate-ferredoxin/flavodoxin oxidoreductase: nifJ.
4. Enzyme N6-(dihydrolipoyl)lysine <=> Enzyme N6-(lipoyl)lysine. Enzyme N6-(dihydrolipoyl)lysine + NAD+ <=> Enzyme N6-(lipoyl)lysine + NADH + H+ (R07618, EC 1.8.1.4). Catalysed by dihydrolipoyl dehydrogenase: lpdA.

## Further reactions
Dihydrolipoylprotein => Enzyme N6-(dihydrolipoyl)lysine. Dihydrolipoylprotein + Lipoyl-carrier protein E2 <=> Glycine cleavage system H + Enzyme N6-(dihydrolipoyl)lysine (R12432, EC 2.3.1.204). Catalysed by lipoyl-[GcvH]:protein N-lipoyltransferase: C7K43_05350.
Dihydrolipoylprotein <=> Lipoylprotein. Dihydrolipoylprotein + NAD+ <=> Lipoylprotein + NADH + H+ (R03815, EC 1.8.1.4). Catalysed by dihydrolipoyl dehydrogenase: lpdA.
(R)-Lipoate => Lipoyl-AMP. ATP + (R)-Lipoate <=> Diphosphate + Lipoyl-AMP (R07770, EC 6.3.1.20). Catalysed by lipoate---protein ligase: C7K43_00250, C7K43_11855.
Octanoic acid => [Lipoyl-carrier protein E2]-N6-octanoyl-L-lysine. ATP + Octanoic acid + Lipoyl-carrier protein E2 <=> [Lipoyl-carrier protein E2]-N6-octanoyl-L-lysine + AMP + Diphosphate (R12429, EC 6.3.1.20). Catalysed by lipoate---protein ligase: C7K43_00250, C7K43_11855.
(R)-Lipoate => Lipoylprotein. ATP + (R)-Lipoate + Glycine cleavage system H <=> Lipoylprotein + AMP + Diphosphate (R12433, EC 6.3.1.20). Catalysed by lipoate---protein ligase: C7K43_00250, C7K43_11855.
Dihydrolipoate => Dihydrolipoyl-AMP. ATP + Dihydrolipoate <=> Dihydrolipoyl-AMP + Diphosphate (R12434). Catalysed by lipoate---protein ligase: C7K43_00250, C7K43_11855.
(R)-Lipoate => Enzyme N6-(lipoyl)lysine. ATP + (R)-Lipoate + Lipoyl-carrier protein E2 <=> Enzyme N6-(lipoyl)lysine + AMP + Diphosphate (R12449, EC 6.3.1.20). Catalysed by lipoate---protein ligase: C7K43_00250, C7K43_11855.

## Other genes on the map
C7K43_09760: glycine cleavage system protein H [K02437]

This pathway is Lipoic acid metabolism - Tetragenococcus koreensis.
KEGG pathway tkr00785
Class: Metabolism > Metabolism of cofactors and vitamins

## Modules complete in this genome
Pyruvate oxidation, pyruvate => acetyl-CoA (M00307)
